FoF1-type ATP synthase in Salinivibrio kushneri AL184

Genome GCF_005280275.1 (Gammaproteobacteria); 9 of 12 orthologous groups present.

- AtpA, FoF1-type ATP synthase, alpha subunit (COG0056; EC 7.1.2.2): FCN78_RS13025 (WP_069362332.1, 513 aa)
- AtpD, FoF1-type ATP synthase, beta subunit (COG0055; EC 7.1.2.2): FCN78_RS13015 (WP_069362334.1, 467 aa)
- AtpG, FoF1-type ATP synthase, gamma subunit (COG0224; EC 7.1.2.2): FCN78_RS13020 (WP_077458596.1, 288 aa)
- AtpH, FoF1-type ATP synthase, delta subunit (COG0712; EC 7.1.2.2): FCN78_RS13030 (WP_069362331.1, 177 aa)
- AtpC, FoF1-type ATP synthase, epsilon subunit (COG0355; EC 7.1.2.2): FCN78_RS13010 (WP_046074864.1, 140 aa)
- AtpB, FoF1-type ATP synthase, membrane subunit a (COG0356; EC 7.1.2.2): FCN78_RS13045 (WP_046074858.1, 262 aa)
- AtpF, FoF1-type ATP synthase, membrane subunit b or b' (COG0711; EC 7.1.2.2): FCN78_RS13035 (WP_046074859.1, 156 aa)
- AtpE, FoF1-type ATP synthase, membrane subunit c/Archaeal/vacuolar-type H+-ATPase, subunit K (COG0636; EC 7.1.2.2): FCN78_RS13040 (WP_025672872.1, 83 aa)
- AtpI, FoF1-type ATP synthase accessory protein AtpI (COG3312; EC 7.1.2.2): FCN78_RS13050 (WP_069362330.1, 129 aa)
Not found in this genome: AtpZ (COG5336), Atp1 (COG5756), AtpR (COG5757)
